A KEGG organism pathway
Organism: Alicyclobacillus dauci (Prokaryotes > Bacteria > Bacilli > Alicyclobacillus)
Genes are placed on KEGG's reference pathway by orthology. The organism may not use every step.

## Reactions
L-Tyrosine <=> 3-(4-Hydroxyphenyl)pyruvate. L-Tyrosine + 2-Oxoglutarate <=> 3-(4-Hydroxyphenyl)pyruvate + L-Glutamate (R00734, EC 2.6.1.1, 2.6.1.9). Catalysed by aspartate aminotransferase: NZD86_22515; histidinol-phosphate aminotransferase: hisC (NZD86_10765).

## Compounds on the reference map, across all species
L-Tyrosine; L-Proline; Prephenate; 3-(4-Hydroxyphenyl)pyruvate; Coumermycin A1; Novobiocin; Clorobiocin; 3-Dimethylallyl-4-hydroxyphenylpyruvate; 3-Dimethylallyl-4-hydroxymandelic acid; 3-Dimethylallyl-4-hydroxybenzoate; 3-Dimethylallyl-4-hydroxybenzaldehyde; 3-Dimethylallyl-beta-hydroxy-L-tyrosyl-[pcp]; L-Tyrosyl-[pcp]; beta-Hydroxy-L-tyrosyl-[pcp]; beta-Keto-L-tyrosyl-[pcp]; 2-Hydroxy-beta-keto-L-tyrosyl-[pcp]; 3-Amino-4,7-dihydroxycoumarin; 3-Amino-4,7-dihydroxy-8-chlorocoumarin; L-Prolyl-[pcp]; Chlorobiocic acid; Novclobiocin 105; Novclobiocin 104; Novobiocic acid; Demethyldecarbamoylnovobiocin; Decarbamoylnovobiocin; 3-Methylpyrrole-2,4-dicarboxylic acid; Coumermic acid; Coumermycin D; dTDP-5-dimethyl-L-lyxose; Pyrrole-2-carbonyl-[pcp]; 8-Demethylnovobiocic acid; 5-[[(4,7-Dihydroxy-2-oxo-2H-1-benzopyran-3-yl)amino]carbonyl]-4-methyl-1H-pyrrole-3-carboxylate

The pathway described above: Novobiocin biosynthesis - Alicyclobacillus dauci
KEGG pathway adau00401
Class: Metabolism > Biosynthesis of other secondary metabolites

## Related pathways
Arginine and proline metabolism; Phenylalanine, tyrosine and tryptophan biosynthesis; Polyketide sugar unit biosynthesis
